MapMan bin: External stimuli response > toxic compounds > arsenic > glutathione-mediated detoxification > phytochelatin synthase (PCS)
Species: Oryza sativa Kitaake
Database: MapMan bin assignment (PLAZA 5.0)
Identifier: 26.7.2.3.1
Parent bin: External stimuli response > toxic compounds > arsenic > glutathione-mediated detoxification

Genes assigned to this bin (2):
- OsKitaake05g162000
- OsKitaake06g000800
